One subsystem of EMBL GEMs Leptospira wolbachii serovar Codice str CDC, a genome-scale metabolic model of Leptospira wolbachii serovar Codice str CDC: 9 reactions and 5 genes.
The model file names no subsystems; reactions are grouped by the subsystem or pathway that their identifiers have in BiGG, VMH, KEGG or MetaCyc, so a group may be only a fragment of its pathway.

reaction | equation | compartment | EC | gene rule | PMID
Acyl Carrier Protein Synthase | Coenzyme A + H2O → 2 H+ + Pantetheine 4'-phosphate + Adenosine 3',5'-bisphosphate | cytosol | 3.6.1.- | WP_015682425.1 | -
Futalosine synthase | Chorismate + H+ + IMP + Phosphoenolpyruvate → CO2 + 2 Phosphate + Pyruvate + Futalosine | cytosol | - | - | -
Futalosine hydrolase | H2O + Futalosine → Hypoxanthine + De-hypoxanthine futalosine | cytosol | 3.2.2.26 | - | -
Dehypoxanthinylfutalosine cyclase | 2 S-Adenosyl-L-methionine + 2 Flavodoxin reduced + De-hypoxanthine futalosine → 2 5'-Deoxyadenosine + 2 Flavodoxin semi oxidized + 2 L-Methionine + Cyclic de-hypoxanthine futalosine | cytosol | - | WP_015680024.1 | -
1,4-dihydroxy-6-naphthoate synthase | Cyclic de-hypoxanthine futalosine → 1,4-Dihydroxy-2-naphthoate + D-Glyceraldehyde | cytosol | - | WP_015682979.1 | -
Hydroxymethylpyrimidine kinase (CTP) | 4-Amino-5-hydroxymethyl-2-methylpyrimidine + CTP → 4-Amino-2-methyl-5-phosphomethylpyrimidine + CDP + H+ | cytosol | - | WP_015682423.1 | -
Hydroxymethylpyrimidine kinase (UTP) | 4-Amino-5-hydroxymethyl-2-methylpyrimidine + UTP → 4-Amino-2-methyl-5-phosphomethylpyrimidine + H+ + UDP | cytosol | - | WP_015682423.1 | -
Hydroxymethylpyrimidine kinase (GTP) | 4-Amino-5-hydroxymethyl-2-methylpyrimidine + GTP → 4-Amino-2-methyl-5-phosphomethylpyrimidine + GDP + H+ | cytosol | - | WP_015682423.1 | -
Phosphopantothenate-cysteine ligase | D-4'-Phosphopantothenate + CTP + L-Cysteine → N-((R)-4-Phosphopantothenoyl)-L-cysteine + CDP + H+ + Phosphate | cytosol | 6.3.2.5 | WP_015682066.1 | -

Subsystem: Vitamins and Cofactor Biosynthesis